Gut microbiome atlas model msp_0056: Drug metabolism - other enzymes
Organism: unclassified Lachnoclostridium (metagenomic species pangenome msp_0056)
12 reactions.
The model file names no subsystems; reactions are grouped by the subsystem or pathway that their identifiers have in BiGG, VMH, KEGG or MetaCyc, so a group may be only a fragment of its pathway.

reaction | equation | compartment | EC | gene rule | PMID
rxn11749: 5'-deoxy-5-fluorocytidine aminohydrolase | NH3 + Doxifluridine => H2O + H+ + 5'-Deoxy-5-fluorocytidine | cytosol | 3.5.4.5 | - | -
rxn11755: 5,6-dihydro-5-fluorouracil amidohydrolase | H2O + 5-Fluorodihydrouracil => H+ + 2-Fluoro-3-ureidopropionic acid | cytosol | 3.5.2.2 | - | -
rxn11756: alpha-fluoro-beta-ureidopropionic acid amidohydrolase | H2O + 2 H+ + 2-Fluoro-3-ureidopropionic acid => CO2 + NH3 + alpha-Fluoro-beta-alanine | cytosol | 3.5.1.6 | - | -
rxn11757: 5-fluorouridine:phosphate alpha-D-ribosyltransferase | Ribose 1-phosphate + 5-FU <=> Phosphate + H+ + 5-Fluorouridine | cytosol | 2.4.2.3 | - | -
rxn11760: ATP:5-fluorouridine 5'-phosphotransferase | ATP + 5-Fluorouridine <=> ADP + 5-Fluorouridine monophosphate | cytosol | 2.7.1.48 | - | -
rxn11759: 5-fluorouridine monophosphate:diphosphate | PRPP + 5-FU => PPi + 5-Fluorouridine monophosphate | cytosol | 2.4.2.10 | - | -
rxn11765: 6-thioinosine 5'-monophosphate:diphosphate | PRPP + Mercaptopurine <=> PPi + 6-Thioinosine 5'-monophosphate | cytosol | 2.4.2.8 | - | -
rxn11768: 6-thioinosine 5'-monophosphate:NAD+ oxidoreductase | H2O + NAD + 6-Thioinosine 5'-monophosphate <=> NADH + H+ + 6-Thioxanthine 5'-monophosphate | cytosol | 1.1.1.205 | - | -
rxn11766: 6-methylthiopurine 5'-monophosphate ribonucleotide:diphosphate | PRPP + 6-Methylmercaptopurine => PPi + 6-Methylthioinosine-5'-monophosphate | cytosol | 2.4.2.8 | - | -
rxn11773: 6-thioguanosine monophosphate:diphosphate | PRPP + Thioguanine <=> PPi + 6-Thioguanosine monophosphate | cytosol | 2.4.2.8 | - | -
rxn11772: 6-thioxanthine 5'-monophosphate:L-glutamine amido-ligase | PPi + AMP + L-Glutamate + H+ + 6-Thioguanosine monophosphate => H2O + ATP + L-Glutamine + 6-Thioxanthine 5'-monophosphate | cytosol | 6.3.5.2 | - | -
rxn11788: SN38 glucuronide glucuronosohydrolase | H2O + SN-38G => Glucuronate + SN-38 | cytosol | 3.2.1.31 | - | -